Glycogen biosynthesis in Rahnella aquatilis CIP 78.65 = ATCC 33071

Class: Glycan biosynthesis. Proteins placed by automatic annotation (unreviewed entries).

Member: glucose-1-phosphate adenylyltransferase (EC 2.7.7.27). Genes: glgC (Rahaq2_0228, H2IPQ1)
  alpha-D-glucose 1-phosphate + ATP + H(+) = ADP-alpha-D-glucose + diphosphate [RHEA:12120]
Member: starch synthase (EC 2.4.1.21). Genes: glgA (Rahaq2_0229, H2IPQ2)
  [(1->4)-alpha-D-glucosyl](n) + ADP-alpha-D-glucose = [(1->4)-alpha-D-glucosyl](n+1) + ADP + H(+) [RHEA:18189]
Other members. Genes: glgB (Rahaq2_0226, H2IPP9)
